Organism: Paractinoplanes abujensis. Proteins placed by automatic annotation (unreviewed entries).

Sub-pathway: IMP from 5-formamido-1-(5-phospho-D-ribosyl)imidazole-4-carboxamide
Step 1 of 1: IMP cyclohydrolase (EC 3.5.4.10); phosphoribosylaminoimidazolecarboxamide formyltransferase (EC 2.1.2.3). Genes: purH (BKA14_005396, A0A7W7CV70)
  IMP + H2O = 5-formamido-1-(5-phospho-D-ribosyl)imidazole-4-carboxamide [RHEA:18445]
  (6R)-10-formyltetrahydrofolate + 5-amino-1-(5-phospho-beta-D-ribosyl)imidazole-4-carboxamide = 5-formamido-1-(5-phospho-D-ribosyl)imidazole-4-carboxamide + (6S)-5,6,7,8-tetrahydrofolate [RHEA:22192]

Sub-pathway: N(1)-(5-phospho-D-ribosyl)glycinamide from 5-phospho-alpha-D-ribose 1-diphosphate
Step 1 of 2: amidophosphoribosyltransferase (EC 2.4.2.14). Genes: purF (BKA14_006105, A0A7W7CWJ1)
  5-phospho-beta-D-ribosylamine + L-glutamate + diphosphate = 5-phospho-alpha-D-ribose 1-diphosphate + L-glutamine + H2O [RHEA:14905]
Step 2 of 2: phosphoribosylamine--glycine ligase (EC 6.3.4.13). Genes: purD (BKA14_006115, A0A7W7CWJ6)
  5-phospho-beta-D-ribosylamine + glycine + ATP = N(1)-(5-phospho-beta-D-ribosyl)glycinamide + ADP + phosphate + H(+) [RHEA:17453]

Sub-pathway: N(2)-formyl-N(1)-(5-phospho-D-ribosyl)glycinamide from N(1)-(5-phospho-D-ribosyl)glycinamide (10-formyl THF route)
Step 1 of 1: phosphoribosylglycinamide formyltransferase 1 (EC 2.1.2.2). Genes: purN (BKA14_005397, A0A7W7CV52)
  N(1)-(5-phospho-beta-D-ribosyl)glycinamide + (6R)-10-formyltetrahydrofolate = N(2)-formyl-N(1)-(5-phospho-beta-D-ribosyl)glycinamide + (6S)-5,6,7,8-tetrahydrofolate + H(+) [RHEA:15053]

Sub-pathway: 5-amino-1-(5-phospho-D-ribosyl)imidazole from N(2)-formyl-N(1)-(5-phospho-D-ribosyl)glycinamide
Step 1 of 2: phosphoribosylformylglycinamidine synthase (EC 6.3.5.3). Genes: purL (BKA14_006108, A0A7W7CYQ0), purS (BKA14_006110, A0A7W7G4I4)
  N(2)-formyl-N(1)-(5-phospho-beta-D-ribosyl)glycinamide + L-glutamine + ATP + H2O = 2-formamido-N(1)-(5-O-phospho-beta-D-ribosyl)acetamidine + L-glutamate + ADP + phosphate + H(+) [RHEA:17129]
Step 1 of 2: phosphoribosylformylglycinamidine synthase (EC 6.3.5.3); glutaminase (EC 3.5.1.2). Genes: purQ (BKA14_006109, A0A7W7CZM7)
  N(2)-formyl-N(1)-(5-phospho-beta-D-ribosyl)glycinamide + L-glutamine + ATP + H2O = 2-formamido-N(1)-(5-O-phospho-beta-D-ribosyl)acetamidine + L-glutamate + ADP + phosphate + H(+) [RHEA:17129]
  L-glutamine + H2O = L-glutamate + NH4(+) [RHEA:15889]
Step 2 of 2: phosphoribosylformylglycinamidine cyclo-ligase (EC 6.3.3.1). Genes: purM (BKA14_006104, A0A7W7CWI0)
  2-formamido-N(1)-(5-O-phospho-beta-D-ribosyl)acetamidine + ATP = 5-amino-1-(5-phospho-beta-D-ribosyl)imidazole + ADP + phosphate + H(+) [RHEA:23032]

Sub-pathway: 5-amino-1-(5-phospho-D-ribosyl)imidazole-4-carboxylate from 5-amino-1-(5-phospho-D-ribosyl)imidazole (N5-CAIR route)
Step 1 of 2: 5-(carboxyamino)imidazole ribonucleotide synthase (EC 6.3.4.18). Genes: purK (BKA14_005308, A0A7W7CUY5)
  5-amino-1-(5-phospho-beta-D-ribosyl)imidazole + hydrogencarbonate + ATP = 5-carboxyamino-1-(5-phospho-D-ribosyl)imidazole + ADP + phosphate + 2 H(+) [RHEA:19317]
Step 2 of 2: 5-(carboxyamino)imidazole ribonucleotide mutase (EC 5.4.99.18). Genes: purE (BKA14_005307, A0A7W7CUZ7)
  5-carboxyamino-1-(5-phospho-D-ribosyl)imidazole + H(+) = 5-amino-1-(5-phospho-D-ribosyl)imidazole-4-carboxylate [RHEA:13193]

Sub-pathway: 5-amino-1-(5-phospho-D-ribosyl)imidazole-4-carboxamide from 5-amino-1-(5-phospho-D-ribosyl)imidazole-4-carboxylate
Step 1 of 2: phosphoribosylaminoimidazolesuccinocarboxamide synthase (EC 6.3.2.6). Genes: purC (BKA14_006448, A0A7W7CX33)
  5-amino-1-(5-phospho-D-ribosyl)imidazole-4-carboxylate + L-aspartate + ATP = (2S)-2-[5-amino-1-(5-phospho-beta-D-ribosyl)imidazole-4-carboxamido]succinate + ADP + phosphate + 2 H(+) [RHEA:22628]
Step 2 of 2: adenylosuccinate lyase (EC 4.3.2.2). Genes: BKA14_006111 (A0A7W7G347)
  N(6)-(1,2-dicarboxyethyl)-AMP = fumarate + AMP [RHEA:16853]
  (2S)-2-[5-amino-1-(5-phospho-beta-D-ribosyl)imidazole-4-carboxamido]succinate = 5-amino-1-(5-phospho-beta-D-ribosyl)imidazole-4-carboxamide + fumarate [RHEA:23920]

Pathway: IMP biosynthesis via de novo pathway (purine metabolism) in Paractinoplanes abujensis.
